Organism: Bipolaris zeicola 26-R-13. Proteins placed by automatic annotation (unreviewed entries).

Sub-pathway: acetoacetyl-CoA from succinyl-CoA
Step 1 of 1: 3-oxoacid CoA-transferase (EC 2.8.3.5). Genes: COCCADRAFT_5732 (W6YMG3), COCCADRAFT_81386 (W6YNN7)
  a 3-oxo acid + succinyl-CoA = a 3-oxoacyl-CoA + succinate [RHEA:24564]

Pathway: succinyl-CoA degradation (ketone metabolism) in Bipolaris zeicola 26-R-13.
